Butanoate metabolism - Mannheimia bovis
KEGG pathway mbos00650
Organism: Mannheimia bovis (Prokaryotes > Bacteria > other Gammaproteobacteria > Mannheimia)
The steps and any description are KEGG's general ones. This genome's genes are matched to them by orthology.
Class: Metabolism > Carbohydrate metabolism

## Reactions
Succinate semialdehyde => Succinate. Succinate semialdehyde + NAD+ + H2O <=> Succinate + NADH + H+ (R00713, EC 1.2.1.16). Catalysed by succinate-semialdehyde dehydrogenase / glutarate-semialdehyde dehydrogenase: ICJ55_01495.
Succinate semialdehyde => Succinate. Succinate semialdehyde + NADP+ + H2O <=> Succinate + NADPH + H+ (R00714, EC 1.2.1.16, 1.2.1.79). Catalysed by succinate-semialdehyde dehydrogenase / glutarate-semialdehyde dehydrogenase: ICJ55_01495.
Succinate <=> Fumarate. Quinone + Succinate <=> Hydroquinone + Fumarate (R02164, EC 1.3.5.1). Catalysed by succinate dehydrogenase flavoprotein subunit: frdA (ICJ55_02610); succinate dehydrogenase iron-sulfur subunit: ICJ55_02615; succinate dehydrogenase subunit C: frdC (ICJ55_02620); succinate dehydrogenase subunit D: frdD (ICJ55_02625).
Pyruvate => Acetyl-CoA. Acetyl-CoA + Formate <=> CoA + Pyruvate (R00212, EC 2.3.1.54). Catalysed by formate C-acetyltransferase: pflB (ICJ55_04860).
Pyruvate => (S)-2-Acetolactate. (S)-2-Acetolactate + CO2 <=> 2 Pyruvate (R00226, EC 2.2.1.6). Catalysed by acetolactate synthase I/II/III large subunit: ICJ55_04625, ICJ55_07940; acetolactate synthase I/III small subunit: ilvN (ICJ55_07945); acetolactate synthase II small subunit: ilvM (ICJ55_04620).
Butanal => Butanoyl-CoA. Butanal + CoA + NAD+ <=> Butanoyl-CoA + NADH + H+ (R01172, EC 1.2.1.10). Catalysed by acetaldehyde dehydrogenase / alcohol dehydrogenase: adhE (ICJ55_05850).
Glutaconyl-1-CoA => Crotonoyl-CoA. Glutaconyl-1-CoA <=> Crotonoyl-CoA + CO2 (R03028, EC 1.3.8.6, 7.2.4.5). Catalysed by carboxybiotin decarboxylase: ICJ55_04215.
